Organism: Neobacillus piezotolerans. Proteins placed by automatic annotation (unreviewed entries).

Sub-pathway: L-threonine from L-aspartate
Step 1 of 5: aspartate kinase (EC 2.7.2.4). Genes: DRW41_14685 (A0A3D8GPK6), DRW41_03285 (A0A3D8GVW1)
  L-aspartate + ATP = 4-phospho-L-aspartate + ADP [RHEA:23776]
Step 2 of 5: aspartate-semialdehyde dehydrogenase (EC 1.2.1.11). Genes: asd (DRW41_03280, A0A3D8GWL8)
  L-aspartate 4-semialdehyde + phosphate + NADP(+) = 4-phospho-L-aspartate + NADPH + H(+) [RHEA:24284]
Step 3 of 5: homoserine dehydrogenase (EC 1.1.1.3). Genes: DRW41_01120 (A0A3D8GUQ3)
  L-homoserine + NADP(+) = L-aspartate 4-semialdehyde + NADPH + H(+) [RHEA:15761]

Pathway: L-threonine biosynthesis (amino-acid biosynthesis) in Neobacillus piezotolerans.
